Organism: Duffyella gerundensis. Proteins placed by automatic annotation (unreviewed entries).

Sub-pathway: 4-amino-4-deoxy-alpha-L-arabinose undecaprenyl phosphate from UDP-4-deoxy-4-formamido-beta-L-arabinose and undecaprenyl phosphate
Step 1 of 2: undecaprenyl-phosphate 4-deoxy-4-formamido-L-arabinose transferase (EC 2.4.2.53). Genes: arnC (EM595_p0067, A0A0U5LBB1)
  UDP-4-deoxy-4-formamido-beta-L-arabinose + di-trans,octa-cis-undecaprenyl phosphate = 4-deoxy-4-formamido-alpha-L-arabinopyranosyl di-trans,octa-cis-undecaprenyl phosphate + UDP [RHEA:27722]
Step 2 of 2: 4-deoxy-4-formamido-L-arabinose-phosphoundecaprenol deformylase (EC 3.5.1.n3). Genes: arnD (EM595_p0069, A0A0U5L4N9)
  4-deoxy-4-formamido-alpha-L-arabinopyranosyl di-trans,octa-cis-undecaprenyl phosphate + H2O = 4-amino-4-deoxy-alpha-L-arabinopyranosyl di-trans,octa-cis-undecaprenyl phosphate + formate [RHEA:27734]

Pathway: 4-amino-4-deoxy-alpha-L-arabinose undecaprenyl phosphate biosynthesis (glycolipid biosynthesis) in Duffyella gerundensis.
